Glyoxylate and dicarboxylate metabolism - Azotobacter chroococcum
KEGG pathway acx00630
Organism: Azotobacter chroococcum (Prokaryotes > Bacteria > other Gammaproteobacteria > Azotobacter)
Derived from the reference map by orthology, which does not show that the pathway is active here.
Class: Metabolism > Carbohydrate metabolism

Glyoxylate cycle (module M00012, complete in this genome)
1) Acetyl-CoA + Oxaloacetate <=> Citrate. Citrate + CoA <=> Acetyl-CoA + H2O + Oxaloacetate (R00351, EC 2.3.3.1). Catalysed by citrate synthase: gltA (Achr_18030).
2) Citrate <=> cis-Aconitate. Citrate <=> cis-Aconitate + H2O (R01325, EC 4.2.1.3). Catalysed by aconitate hydratase: acnA (Achr_24870); aconitate hydratase 2 / 2-methylisocitrate dehydratase: acnB (Achr_2760), acnB (Achr_23090).
3) cis-Aconitate <=> Isocitrate. Isocitrate <=> cis-Aconitate + H2O (R01900, EC 4.2.1.3). Catalysed by aconitate hydratase: acnA; aconitate hydratase 2 / 2-methylisocitrate dehydratase: acnB.
4) Isocitrate => Glyoxylate. Isocitrate <=> Succinate + Glyoxylate (R00479, EC 4.1.3.1). Catalysed by isocitrate/methylisocitrate lyase: Achr_19360.
5) Acetyl-CoA + Glyoxylate <=> (S)-Malate. (S)-Malate + CoA <=> Acetyl-CoA + H2O + Glyoxylate (R00472, EC 2.3.3.9). Catalysed by malate synthase: glcB (Achr_5800).
6) (S)-Malate <=> Oxaloacetate. (S)-Malate + NAD+ <=> Oxaloacetate + NADH + H+ (R00342, EC 1.1.1.37). Catalysed by malate dehydrogenase: mdh (Achr_f210).

Further reactions
  Acetyl-CoA => Acetoacetyl-CoA. 2 Acetyl-CoA <=> CoA + Acetoacetyl-CoA (R00238, EC 2.3.1.9). Catalysed by acetyl-CoA C-acetyltransferase: Achr_26420, phbA (Achr_22900), Achr_24110, Achr_21330, Achr_28480, Achr_33860.
  Acetoacetyl-CoA => (R)-3-Hydroxybutanoyl-CoA. (R)-3-Hydroxybutanoyl-CoA + NADP+ <=> Acetoacetyl-CoA + NADPH + H+ (R01977, EC 1.1.1.36). Catalysed by acetoacetyl-CoA reductase: phbB (Achr_22890).
  (R)-3-Hydroxybutanoyl-CoA => Crotonoyl-CoA. (R)-3-Hydroxybutanoyl-CoA <=> Crotonoyl-CoA + H2O (R03027, EC 4.2.1.55). Catalysed by 3-hydroxybutyryl-CoA dehydratase: phaJ (Achr_17630).
  2-Phosphoglycolate => Glycolate. 2-Phosphoglycolate + H2O <=> Glycolate + Orthophosphate (R01334, EC 3.1.3.18). Catalysed by phosphoglycolate phosphatase: gph2 (Achr_4910), Achr_28010.
  Hydrogen peroxide => Oxygen. 2 Hydrogen peroxide <=> Oxygen + 2 H2O (R00009, EC 1.11.1.6). Catalysed by catalase: Achr_23810, Achr_37270.
  Glycine => L-Serine. 5,10-Methylenetetrahydrofolate + Glycine + H2O <=> Tetrahydrofolate + L-Serine (R00945, EC 2.1.2.1). Catalysed by glycine hydroxymethyltransferase: glyA (Achr_9460).
  Hydroxypyruvate => D-Glycerate. D-Glycerate + NAD+ <=> Hydroxypyruvate + NADH + H+ (R01388, EC 1.1.1.29). Catalysed by glycerate dehydrogenase: Achr_9250.
  Glycine => Ammonia. Glycine + Tetrahydrofolate + NAD+ <=> 5,10-Methylenetetrahydrofolate + Ammonia + CO2 + NADH + H+ (R01221, EC 1.4.1.27). Catalysed by glycine cleavage system P protein (glycine dehydrogenase): gcvP1 (Achr_36600), gcvP2 (Achr_21350); dihydrolipoyl dehydrogenase: lpdA (Achr_18110); glycine cleavage system T protein (aminomethyltransferase): gcvT (Achr_36620), gcvT3 (Achr_21370); glycine cleavage system H protein: gcvH (Achr_36610).
  Formate <=> CO2. Formate + NAD+ <=> H+ + CO2 + NADH (R00519, EC 1.17.1.9). Catalysed by formate dehydrogenase iron-sulfur subunit: fdhH (Achr_37950); formate dehydrogenase subunit gamma: fdhI (Achr_37940).
  Glycolate <=> Glyoxylate. Glycolate + NAD+ <=> Glyoxylate + NADH + H+ (R00717, EC 1.1.1.29). Catalysed by glycerate dehydrogenase: Achr_9250.
  L-Glutamate => L-Glutamine. ATP + L-Glutamate + Ammonia <=> ADP + Orthophosphate + L-Glutamine (R00253, EC 6.3.1.2). Catalysed by glutamine synthetase: Achr_3310, spuB (Achr_3330), Achr_13990, glnA (Achr_6100).
  Hydroxypyruvate <=> 2-Hydroxy-3-oxopropanoate (R01394, EC 5.3.1.22). Catalysed by hydroxypyruvate isomerase: Achr_17590.
  D-Glycerate => 2-Phospho-D-glycerate. D-Glycerate + ATP <=> 2-Phospho-D-glycerate + ADP (R08572, EC 2.7.1.165). Catalysed by glycerate 2-kinase: Achr_17200.
  Acetate => Acetyl-CoA. ATP + Acetate + CoA <=> AMP + Diphosphate + Acetyl-CoA (R00235, EC 6.2.1.1). Catalysed by acetyl-CoA synthetase: Achr_5300.
  4-Hydroxy-2-oxoglutarate <=> Pyruvate + Glyoxylate (R00470, EC 4.1.3.42). Catalysed by 2-dehydro-3-deoxyphosphogluconate aldolase / (4S)-4-hydroxy-2-oxoglutarate aldolase: eda-2 (Achr_27050), Achr_14050, eda-1 (Achr_22320).
  N-Formylderivatives => Formate. N-Formyl-L-glutamate + H2O <=> Formate + L-Glutamate (R00525, EC 3.5.1.68). Catalysed by N-formylglutamate deformylase: hutG (Achr_21460).
  N-Formylderivatives => Formate. 10-Formyltetrahydrofolate + H2O <=> Formate + Tetrahydrofolate (R00944, EC 3.5.1.10). Catalysed by formyltetrahydrofolate deformylase: purU (Achr_11970).

Other genes on the map
  Achr_7910: Acetyl-coenzyme
  acsA1 (Achr_13850): Acetyl-coenzyme

Modules complete in this genome
  Glyoxylate cycle (M00012)
  Glycine cleavage system (M00621)
